MapMan bin: DNA damage response > mismatch repair (MMR) > MLH1-PMS1 heterodimer
Species: Oryza sativa Kitaake
Database: MapMan bin assignment (PLAZA 5.0)
Identifier: 14.7.2
Parent bin: DNA damage response > mismatch repair (MMR)
Child terms with annotated genes: DNA damage response > mismatch repair (MMR) > MLH1-PMS1 heterodimer > component MLH1 (1); DNA damage response > mismatch repair (MMR) > MLH1-PMS1 heterodimer > component PMS1 (1)

DNA damage response > mismatch repair (MMR) > MLH1-PMS1 heterodimer > component MLH1 (1):
- OsKitaake01g479600

DNA damage response > mismatch repair (MMR) > MLH1-PMS1 heterodimer > component PMS1 (1):
OsKitaake02g228900
